Organism: Venustampulla echinocandica. Proteins placed by automatic annotation (unreviewed entries).

Member: ribonucleoside-diphosphate reductase (EC 1.17.4.1). Genes: BP5553_05421 (A0A370TR50)
  a 2'-deoxyribonucleoside 5'-diphosphate + [thioredoxin]-disulfide + H2O = a ribonucleoside 5'-diphosphate + [thioredoxin]-dithiol [RHEA:23252]

Pathway: DNA replication (genetic information processing) in Venustampulla echinocandica.
